A KEGG organism pathway
Organism: Mercenaria mercenaria (northern quahog) (Eukaryotes > Animals > other Protostomes > Mollusks)
Projected from a reference pathway through KEGG orthologs, so not all of it need apply to this organism.

[Reaction sequence 1 (genes listed for only part of it)]
Step 1: L-Aspartate => Iminoaspartate. L-Aspartate + NAD+ <=> Iminoaspartate + NADH + H+ (R07410, EC 1.4.1.21). Catalysed by aspartate dehydrogenase: 123534441. Alternatively: L-Aspartate + NADP+ <=> Iminoaspartate + NADPH + H+ (R07407, EC 1.4.1.21). Catalysed by aspartate dehydrogenase: 123534441.
Step 2: Iminoaspartate => Quinolinate. Reaction R04292. No gene is listed for this step.
Step 3: Quinolinate => Nicotinate D-ribonucleotide. Nicotinate D-ribonucleotide + Diphosphate + CO2 <=> Quinolinate + 5-Phospho-alpha-D-ribose 1-diphosphate (R03348, EC 2.4.2.19). Catalysed by nicotinate-nucleotide pyrophosphorylase (carboxylating): 123533536.
Step 4: Nicotinate D-ribonucleotide <=> Deamino-NAD+. ATP + Nicotinate D-ribonucleotide <=> Diphosphate + Deamino-NAD+ (R03005, EC 2.7.7.1, 2.7.7.18). Catalysed by nicotinamide mononucleotide adenylyltransferase: 123547111.
Step 5: Deamino-NAD+ => NAD+. Reaction R00189 or R00257. No gene is listed for this step.

[Further reactions]
  Nicotinate D-ribonucleotide <=> Nicotinate. Nicotinate D-ribonucleotide + Diphosphate + ADP + Orthophosphate <=> Nicotinate + 5-Phospho-alpha-D-ribose 1-diphosphate + ATP + H2O + H+ (R01724, EC 6.3.4.21). Catalysed by nicotinate phosphoribosyltransferase: 123539669.
  Nicotinate D-ribonucleotide => Nicotinate D-ribonucleoside. Nicotinate D-ribonucleotide + H2O <=> Nicotinate D-ribonucleoside + Orthophosphate (R03346, EC 3.1.3.5). Catalysed by 5'-nucleotidase: 123552969.
  Nicotinate D-ribonucleoside <=> Nicotinate. Nicotinate D-ribonucleoside + Orthophosphate <=> Nicotinate + alpha-D-Ribose 1-phosphate + H+ (R02295, EC 2.4.2.1). Catalysed by purine-nucleoside phosphorylase: 128557762.
  Nicotinate D-ribonucleoside => Nicotinate D-ribonucleotide. Nicotinate D-ribonucleotide + ADP <=> Nicotinate D-ribonucleoside + ATP (R03347, EC 2.7.1.173). Catalysed by nicotinamide/nicotinate riboside kinase: 123566651.
  Deamino-NAD+ => Nicotinate D-ribonucleotide. Deamino-NAD+ + H2O <=> AMP + Nicotinate D-ribonucleotide (R03004, EC 3.6.1.22). Catalysed by NAD+ diphosphatase: 123566358.
  NAD+ => Nicotinamide. NAD+ + H2O <=> Nicotinamide + ADP-ribose (R00102, EC 3.2.2.6). Catalysed by ADP-ribosyl cyclase 1: 123556012; ADP-ribosyl cyclase 2: 123554776; NAD(+) hydrolase SARM1: 123533653.
  NAD+ => Nicotinamide D-ribonucleotide. NAD+ + H2O <=> AMP + Nicotinamide D-ribonucleotide (R00103, EC 3.6.1.22). Catalysed by NAD+ diphosphatase: 123566358.
  Nicotinamide D-ribonucleotide <=> NAD+. ATP + Nicotinamide D-ribonucleotide <=> Diphosphate + NAD+ (R00137, EC 2.7.7.1, 2.7.7.18). Catalysed by nicotinamide mononucleotide adenylyltransferase: 123547111.
  NADP+ => Nicotinamide. NADP+ + Nicotinate <=> Nicotinamide + Nicotinic acid adenine dinucleotide phosphate (R00119, EC 2.4.99.20). Catalysed by ADP-ribosyl cyclase 1: 123556012; ADP-ribosyl cyclase 2: 123554776.
  NAD+ => Nicotinamide. NAD+ + Histone N6-acetyl-L-lysine + H2O <=> Nicotinamide + Histone-L-lysine + O-Acetyl-ADP-ribose + H+ (R10633, EC 2.3.1.286). Catalysed by NAD-dependent protein deacetylase sirtuin 1: 123564941; NAD-dependent protein deacetylase/lipoamidase sirtuin 4: 123533573; NAD-dependent protein deacetylase sirtuin 5: 123537306; NAD-dependent protein deacetylase sirtuin 6: 123524849, 123565012, 123565849.
  NAD+ => Nicotinamide. NAD+ + Protein N6-acetyl-L-lysine + H2O <=> Nicotinamide + Protein lysine + O-Acetyl-ADP-ribose + H+ (R10634, EC 2.3.1.286). Catalysed by NAD-dependent protein deacetylase sirtuin 1: 123564941; NAD-dependent protein deacetylase/lipoamidase sirtuin 4: 123533573; NAD-dependent protein deacetylase sirtuin 5: 123537306; NAD-dependent protein deacetylase sirtuin 6: 123524849, 123565012, 123565849.
  NAD+ <=> NADP+. NADPH + NAD+ + H+ <=> NADP+ + NADH + H+ (R13176, EC 7.1.1.1). Catalysed by proton-translocating NAD(P)+ transhydrogenase: 123540308.
  Nicotinamide D-ribonucleotide <=> Nicotinamide. Nicotinamide D-ribonucleotide + Diphosphate <=> Nicotinamide + 5-Phospho-alpha-D-ribose 1-diphosphate (R01271, EC 2.4.2.12). Catalysed by nicotinamide phosphoribosyltransferase: 123528988.
  Nicotinamide D-ribonucleotide => Nicotinamide-beta-riboside. Nicotinamide D-ribonucleotide + H2O <=> Nicotinamide-beta-riboside + Orthophosphate (R02323, EC 3.1.3.5). Catalysed by 5'-nucleotidase: 123552969.
  Nicotinamide-beta-riboside <=> Nicotinamide. Nicotinamide-beta-riboside + Orthophosphate <=> Nicotinamide + alpha-D-Ribose 1-phosphate (R02294, EC 2.4.2.1). Catalysed by purine-nucleoside phosphorylase: 128557762.
  Nicotinamide-beta-riboside => Nicotinamide D-ribonucleotide. ATP + Nicotinamide-beta-riboside <=> ADP + Nicotinamide D-ribonucleotide (R02324, EC 2.7.1.22). Catalysed by nicotinamide/nicotinate riboside kinase: 123566651.

The pathway described above: Nicotinate and nicotinamide metabolism - Mercenaria mercenaria (northern quahog)
KEGG pathway mmer00760
Class: Metabolism > Metabolism of cofactors and vitamins

[Modules complete in this genome]
  NAD biosynthesis, tryptophan => quinolinate => NAD (M00912)
